Tricarboxylic acid cycle in Pyrus ussuriensis x Pyrus communis

Class: Carbohydrate metabolism. Proteins placed by automatic annotation (unreviewed entries).

Sub-pathway: succinate from succinyl-CoA (ligase route)
Step 1 of 1: succinate--CoA ligase (ADP-forming) (EC 6.2.1.5). Genes: D8674_003325 (A0A5N5FM06), D8674_030064 (A0A5N5I3S4), D8674_030048 (A0A5N5I5L1)
  succinate + ATP + CoA = succinyl-CoA + ADP + phosphate [RHEA:17661]

Sub-pathway: fumarate from succinate (eukaryal route)
Step 1 of 1: succinate dehydrogenase (EC 1.3.5.1). Genes: D8674_018155 (A0A5N5G461), D8674_036356 (A0A5N5GL91), D8674_013910 (A0A5N5GVV6)
  a quinone + succinate = fumarate + a quinol [RHEA:40523]

Not placed at a step:
Other members. Genes: D8674_016179 (A0A5N5H942)
